# Protein export - Pseudoblastomonas marina
KEGG pathway bmaa03060
Organism: Pseudoblastomonas marina (Prokaryotes > Bacteria > Alphaproteobacteria > Pseudoblastomonas)
Projected from a reference pathway through KEGG orthologs, so not all of it need apply to this organism.
Class: Genetic Information Processing > Folding, sorting and degradation

Genes
secY (T8S45_01870): preprotein translocase subunit SecY [K03076]
secE (T8S45_01340): preprotein translocase subunit SecE [K03073]
secG (T8S45_03895): preprotein translocase subunit SecG [K03075]
secD (T8S45_06175): protein translocase subunit SecD [K03072]
secF (T8S45_06170): protein translocase subunit SecF [K03074]
yajC (T8S45_06180): preprotein translocase subunit YajC [K03210]
yidC (T8S45_08520): membrane protein insertase YidC [K03217]
secA (T8S45_04745): preprotein translocase subunit SecA [K03070; EC 7.4.2.8]
secB (T8S45_00865): protein-export chaperone SecB [K03071]
ffh (T8S45_02985): signal recognition particle protein [K03106; EC 3.6.5.4]
ffs (T8S45_06080): signal recognition particle sRNA small type [K01983]
ftsY (T8S45_05725): signal recognition particle-docking protein FtsY [K03110]
T8S45_08170: twin-arginine translocase TatA/TatE family subunit [K03116]
tatB (T8S45_08165): Sec-independent protein translocase protein TatB [K03117]
tatC (T8S45_08160): twin-arginine translocase subunit TatC [K03118]
lepB (T8S45_00430): signal peptidase I [K03100; EC 3.4.21.89]
lepB (T8S45_04975): signal peptidase I [K03100; EC 3.4.21.89]
lspA (T8S45_11215): signal peptidase II [K03101; EC 3.4.23.36]
